Acetyl-CoA biosynthesis in Lutibacter agarilyticus

Class: Metabolic intermediate biosynthesis. Proteins placed by automatic annotation (unreviewed entries).

Sub-pathway: acetyl-CoA from acetate
Step 1 of 2: acetate kinase (EC 2.7.2.1). Genes: ackA (SAMN06265371_10426, A0A238WUE9)
  acetate + ATP = acetyl phosphate + ADP [RHEA:11352]
Step 2 of 2: phosphate acetyltransferase (EC 2.3.1.8). Genes: SAMN06265371_10427 (A0A238WUI1)
  acetyl-CoA + phosphate = acetyl phosphate + CoA [RHEA:19521]
